Protoporphyrin-IX biosynthesis in Agromyces tardus

Class: Porphyrin-containing compound metabolism. Proteins placed by automatic annotation (unreviewed entries).

Sub-pathway: 5-aminolevulinate from L-glutamyl-tRNA(Glu)
Step 1 of 2: glutamyl-tRNA reductase (EC 1.2.1.70). Genes: hemA (EDM22_02395, A0A3M8AKU8)
  (S)-4-amino-5-oxopentanoate + tRNA(Glu) + NADP(+) = L-glutamyl-tRNA(Glu) + NADPH + H(+) [RHEA:12344]
Step 2 of 2: glutamate-1-semialdehyde 2,1-aminomutase (EC 5.4.3.8). Genes: hemL (EDM22_02460, A0A3M8AKU6)
  (S)-4-amino-5-oxopentanoate = 5-aminolevulinate [RHEA:14265]

Sub-pathway: coproporphyrinogen-III from 5-aminolevulinate
Step 1 of 4: porphobilinogen synthase (EC 4.2.1.24). Genes: hemB (EDM22_02455, A0A3M8AKW2)
  2 5-aminolevulinate = porphobilinogen + 2 H2O + H(+) [RHEA:24064]
Step 4 of 4: uroporphyrinogen decarboxylase (EC 4.1.1.37). Genes: hemE (EDM22_02405, A0A3M8AL24)
  uroporphyrinogen III + 4 H(+) = coproporphyrinogen III + 4 CO2 [RHEA:19865]
